Organism: Modicisalibacter ilicicola DSM 19980. Proteins placed by automatic annotation (unreviewed entries).

Sub-pathway: dUMP from dCTP (dUTP route)
Step 1 of 2: dCTP deaminase (EC 3.5.4.13). Genes: dcd (SAMN02745148_01908, A0A1M4Z9R7)
  dCTP + H2O + H(+) = dUTP + NH4(+) [RHEA:22680]
Step 2 of 2: dUTP diphosphatase (EC 3.6.1.23). Genes: dut (SAMN02745148_00900, A0A1M4V8S9)
  dUTP + H2O = dUMP + diphosphate + H(+) [RHEA:10248]

Pathway: dUMP biosynthesis (pyrimidine metabolism) in Modicisalibacter ilicicola DSM 19980.
